# Protein biosynthesis > translation elongation > eEF5 poly-P/G elongation factor activity > regulatory eEF5 hypusination

Organism: Brassica napus
Source: MapMan bin assignment (PLAZA 5.0)

Protein biosynthesis > translation elongation > eEF5 poly-P/G elongation factor activity > regulatory eEF5 hypusination > deoxyhypusine synthase (2):
A10p30370, C09p70810

Protein biosynthesis > translation elongation > eEF5 poly-P/G elongation factor activity > regulatory eEF5 hypusination > deoxyhypusine hydroxylase (4):
- A07p23970
- A09p50940
- C06p25240
- C08p33760

Identifier: 17.5.3.2
Parent bin: Protein biosynthesis > translation elongation > eEF5 poly-P/G elongation factor activity
Child terms with annotated genes: Protein biosynthesis > translation elongation > eEF5 poly-P/G elongation factor activity > regulatory eEF5 hypusination > deoxyhypusine synthase (2); Protein biosynthesis > translation elongation > eEF5 poly-P/G elongation factor activity > regulatory eEF5 hypusination > deoxyhypusine hydroxylase (4)
